Glycerophospholipid metabolism in unclassified Prevotellaceae (metagenomic species pangenome msp_0972)
Subsystem of Gut microbiome atlas model msp_0972, a genome-scale metabolic model of unclassified Prevotellaceae (metagenomic species pangenome msp_0972). It holds 8 reactions.
The model file names no subsystems; reactions are grouped by the subsystem or pathway that their identifiers have in BiGG, VMH, KEGG or MetaCyc, so a group may be only a fragment of its pathway.

1. Ethanolamine ammonia-lyase (rxn00539), EC 4.3.1.7
   Aminoethanol => NH3 + Acetaldehyde  (cytosol)

2. sn-Glycerol-3-phosphate:NAD+ 2-oxidoreductase (rxn00611), EC 1.1.1.8, 1.1.1.94, 1.1.1.261
   NADH + H+ + Glycerone-phosphate => NAD + Glycerol-3-phosphate  (cytosol)

3. CTP:sn-glycerol-3-phosphate cytidylyltransferase (rxn00621), EC 2.7.7.39
   CTP + Glycerol-3-phosphate <=> PPi + CDPglycerol  (cytosol)

4. CDPdiacylglycerol:sn-glycerol-3-phosphate 3-phosphatidyltransferase (rxn06045), EC 2.7.8.5
   Glycerol-3-phosphate + CDP-diacylglycerol => CMP + Phosphatidylglycerophosphate  (cytosol)

5. CTP:phosphatidate cytidyltransferase (rxn06043), EC 2.7.7.41
   CTP + 1,2-diacyl-sn-glycerol 3-phosphate <=> PPi + CDP-diacylglycerol  (cytosol)

6. Phsophatidyl-L-serine carboxy-lyase (rxn06090), EC 4.1.1.65
   H+ + ps_BS => CO2 + Phosphatidylethanolamine  (cytosol)

7. rxn06233, EC 1.1.1.101
   NADPH + H+ + Acylglycerone phosphate => NADP + 1-Acyl-sn-glycerol 3-phosphate  (cytosol)

8. cardiolipin synthase (rxn07267), EC 2.7.8.-
   2 Phosphatidylglycerol <=> Glycerol + Cardiolipin  (cytosol)